# Kaposi sarcoma-associated herpesvirus infection - Aotus nancymaae (Ma's night monkey)
KEGG pathway anan05167
Organism: Aotus nancymaae (Ma's night monkey) (Eukaryotes > Animals > Mammals > Primates)
The steps and any description are KEGG's general ones. This genome's genes are matched to them by orthology.
Class: Human Diseases > Infectious disease: viral

Interactions and regulation (reference wiring, genes placed by orthology)
  Key: -> activation, -| inhibition, => induced expression, =| repressed expression, --- binding, -+- dissociation, ..> indirect effect, -/- lost interaction, ... state change.
  TLR3 -> TICAM1
  TICAM1 -> TRAF3
  TRAF3 -> the complex of TBK1 + IKBKE
  the complex of TBK1 + IKBKE -> IRF7; IRF3 (phosphorylation)
  IRF7 -> IRF7; the complex of IRF7 + IRF3 (indirect effect)
  IRF7 => IFNA21/105715626 [IFNA]
  the complex of IRF7 + IRF3 -> CREBBP/EP300
  CREBBP/EP300 => IFNB1
  IRF3 -> IRF3 (indirect effect)
  IRF3 -> CREBBP/EP300
  IFNB1/IFNA21/105715626 [IFNA] -> IFNAR1/105712859 [IFNAR2]
  IFNAR1/105712859 [IFNAR2] -> JAK1; TYK2
  JAK1 -> the complex of STAT2 + STAT1
  the complex of STAT2 + STAT1 --- IRF9
  IRF9 => IRF7; EIF2AK2
  TYK2 -> the complex of STAT2 + STAT1
  FAS -> FADD
  FADD -> CASP8
  CASP8 -> BID
  BID -> BAX; BAK1
  BAK1 -> 105708290 [CYC] group (105708290 [CYC], 105717753 [CYC], 105718311 [CYC], 105726165 [CYC], 105727063 [CYC], 105732154 [CYC], 135270409 [CYC], 135271980 [CYC]) (indirect effect)
  105708290 [CYC] group -> BAX (indirect effect)
  105708290 [CYC] group -> CASP9
  CASP9 -> CASP3
  MAPK11 group (MAPK11, MAPK12, MAPK13, MAPK14) --- MAP2K6; MAPKAPK2
  MAPKAPK2 -| ZFP36 (phosphorylation)
  ZFP36 -> IL6; CSF2 (indirect effect)
  MAP2K6 --- MAPKAPK2
  MAPK11 group -> MAPKAPK2 (phosphorylation)
  TNFRSF1A -> TRADD
  TRADD -> TRAF2
  TRAF2 -> CHUK/IKBKB/IKBKG
  CHUK/IKBKB/IKBKG phosphorylates NFKBIA
  NFKB1/RELA -+- NFKBIA
  the complex of ATG14 + PIK3C3 + BECN2/BECN1 -> MAP1LC3C/MAP1LC3A/MAP1LC3B
  ATG3/105711526 [ATG3]/105733587 [ATG3] -> MAP1LC3C/MAP1LC3A/MAP1LC3B
  TP53 => CDKN1A
  CDKN1A -| CDK4/CDK6/105713363 [CDK4]
  CDK4/CDK6/105713363 [CDK4] phosphorylates RB1
  RB1 -+- E2F1/E2F2/E2F3
  GNB1 group (GNB1, GNB2, GNB5, GNG3, GNG4, GNG5, GNG8, GNG10, GNG11, GNG12, GNG13, GNGT1, GNGT2, 110567674 [GNG5], 105712010 [GNG10]) -> PIK3CG/PIK3R5/PIK3R6; HRAS group (HRAS, KRAS, NRAS, 105730743 [NRAS])
  HRAS group -> RAF1
  RAF1 -> MAP2K1/MAP2K2 (phosphorylation)
  MAP2K1/MAP2K2 -> MAPK3/MAPK1 (phosphorylation)
  MAPK3/MAPK1 -> HIF1A; FOS/JUN (phosphorylation)
  HIF1A => VEGFA; 105725378 [CXCL1_2_3]/105725381 [CXCL1_2_3]; FGF2
  FOS/JUN => PDGFB; VEGFA; ANGPT2; 105725378 [CXCL1_2_3]/105725381 [CXCL1_2_3]; FGF2
  PIK3CG/PIK3R5/PIK3R6 -> PREX1 (indirect effect)
  PREX1 -> RAC1
  RAC1 -> MAPK10/MAPK8/MAPK9 (indirect effect)
  MAPK10/MAPK8/MAPK9 -> NFKB1/RELA
  NFKB1/RELA => IL6; CXCL8; 105725378 [CXCL1_2_3]/105725381 [CXCL1_2_3]; FGF2
  SYK -> HRAS group; PIK3CB group (PIK3CB, PIK3CA, PIK3CD, PIK3R3, PIK3R2, PIK3R1); PLCG2
  PIK3CB group -> Phosphatidylinositol-3,4,5-trisphosphate
  Phosphatidylinositol-3,4,5-trisphosphate -> AKT3/AKT2/AKT1
  AKT3/AKT2/AKT1 -> MTOR (indirect effect)
  AKT3/AKT2/AKT1 -> CHUK/IKBKB/IKBKG (phosphorylation)
  NFKBIA -+- NFKB1/RELA
  PLCG2 -> D-myo-Inositol 1,4,5-trisphosphate; Diacylglycerol
  D-myo-Inositol 1,4,5-trisphosphate -> ITPR1/ITPR2/ITPR3
  ITPR1/ITPR2/ITPR3 -> Calcium cation
  Calcium cation -> CALML3 group (CALML3, CALML5, CALM3, CALML4, CALM1, CALML6, CALM2)
  CALML3 group --- PPP3CC group (PPP3CC, PPP3CA, PPP3CB, PPP3R2, PPP3R1)
  PPP3CC group -> NFATC1 group (NFATC1, NFATC2, NFATC3, NFATC4) (dephosphorylation)
  NFATC1 group => RCAN1; 105725378 [CXCL1_2_3]/105725381 [CXCL1_2_3]; FGF2
  PLCG1 -> D-myo-Inositol 1,4,5-trisphosphate; Diacylglycerol
  MAP2K4/MAP2K7/135272563 [MAP2K4] -> MAPK10/MAPK8/MAPK9
  MAPK10/MAPK8/MAPK9 -> FOS/JUN (phosphorylation)
  IL6ST -> JAK2
  JAK2 -> STAT3
  GSK3B -| CTNNB1 (phosphorylation)
  CTNNB1 -> TCF7 group (TCF7, TCF7L1, TCF7L2, LEF1)
  TCF7 group => JUN; CREB1; CCND1; MYC

Genes
  PIK3C3 (105709033): (RefSeq) phosphatidylinositol 3-kinase catalytic subunit type 3 isoform X1 [K00914; EC 2.7.1.137]
  PIK3CB (105716473): phosphatidylinositol 4,5-bisphosphate 3-kinase catalytic subunit beta isoform isoform X1 [K00922; EC 2.7.1.153]
  PIK3CA (105730820): phosphatidylinositol 4,5-bisphosphate 3-kinase catalytic subunit alpha isoform isoform X1 [K00922; EC 2.7.1.153]
  PIK3CD (105731758): phosphatidylinositol 4,5-bisphosphate 3-kinase catalytic subunit delta isoform isoform X1 [K00922; EC 2.7.1.153]
  PLCG1 (105719128): 1-phosphatidylinositol 4,5-bisphosphate phosphodiesterase gamma-1 [K01116; EC 3.1.4.11]
  105713363: cyclin-dependent kinase 4 [K02089; EC 2.7.11.22]
  CDK4 (105729110): cyclin-dependent kinase 4 [K02089; EC 2.7.11.22]
  CDK6 (105716216): cyclin-dependent kinase 6 [K02091; EC 2.7.11.22]
  CTNNB1 (105722553): catenin beta 1 [K02105]
  BAX (105724093): (RefSeq) apoptosis regulator BAX isoform X1 [K02159]
  CALML3 (105710857): calmodulin-like protein 3 [K02183]
  CALML5 (105710863): calmodulin-like protein 5 [K02183]
  CALM3 (105713083): calmodulin-3 [K02183]
  CALML4 (105716601): LOW QUALITY PROTEIN: calmodulin-like protein 4 [K02183]
  CALM1 (105717755): calmodulin-1 [K02183]
  CALML6 (105727773): calmodulin-like protein 6 isoform X1 [K02183]
  CALM2 (105731825): calmodulin-2 [K02183]
  CASP3 (105731015): caspase 3 [K02187; EC 3.4.22.56]
  FADD (105717652): FAS-associated death domain protein [K02373]
  NFKB1 (105706284): nuclear factor NF-kappa-B p105 subunit [K02580]
  TCF7 (105708982): transcription factor 7 [K02620]
  PIK3R3 (105705018): phosphatidylinositol 3-kinase regulatory subunit gamma isoform X1 [K02649]
  PIK3R2 (105711016): phosphatidylinositol 3-kinase regulatory subunit beta isoform X1 [K02649]
  PIK3R1 (105723946): phosphatidylinositol 3-kinase regulatory subunit alpha isoform X1 [K02649]
  HRAS (105719851): (RefSeq) GTPase HRas [K02833]
  105719658: ubiquitin-ribosomal protein eS31 fusion protein-like [K02977]
  135276733: ubiquitin-ribosomal protein eS31 fusion protein-like [K02977]
  GSK3B (105725013): glycogen synthase kinase 3 beta [K03083; EC 2.7.11.26]
  TNFRSF1A (105719741): tumor necrosis factor receptor superfamily member 1A [K03158]
  TRADD (105728007): tumor necrosis factor receptor type 1-associated DEATH domain protein [K03171]
  TRAF2 (105712159): TNF receptor-associated factor 2 [K03173; EC 2.3.2.27]
  TRAF3 (105730166): TNF receptor-associated factor 3 [K03174]
  C3 (105706013): complement C3 [K03990]
  CCR1 (105729840): C-C chemokine receptor type 1 [K04176]
  CCR3 (105729844): C-C chemokine receptor type 3 [K04178]
  CCR4 (105705576): C-C chemokine receptor type 4 [K04179]
  CCR5 (105729845): C-C chemokine receptor type 5 [K04180]
  135268164: C-C chemokine receptor type 8 [K04183]
  CCR8 (135268167): C-C chemokine receptor type 8 [K04183]
  GNG12 (105710373): guanine nucleotide-binding protein G(I)/G(S)/G(O) subunit gamma-12 [K04347]
  PPP3CC (105705353): serine/threonine-protein phosphatase 2B catalytic subunit [K04348; EC 3.1.3.16]
  PPP3CA (105706267): serine/threonine-protein phosphatase 2B catalytic subunit [K04348; EC 3.1.3.16]
  PPP3CB (105722614): serine/threonine-protein phosphatase 2B catalytic subunit [K04348; EC 3.1.3.16]
  RAF1 (105730825): RAF proto-oncogene serine/threonine-protein kinase [K04366; EC 2.7.11.1]
  MAP2K1 (105718717): mitogen-activated protein kinase kinase 1 [K04368; EC 2.7.12.2]
  MAP2K2 (105706136): mitogen-activated protein kinase kinase 2 [K04369; EC 2.7.12.2]
  MAPK3 (105725499): mitogen-activated protein kinase 1/3 [K04371; EC 2.7.11.24]
  MAPK1 (105726903): mitogen-activated protein kinase 1/3 [K04371; EC 2.7.11.24]
  MYC (105716816): Myc proto-oncogene protein [K04377]
  FOS (105707245): (RefSeq) protein c-Fos [K04379]
  FAS (105718909): tumor necrosis factor receptor superfamily member 6 [K04390]
  RAC1 (105719418): (RefSeq) ras-related C3 botulinum toxin substrate 1 isoform X1 [K04392]
  CASP8 (105712654): caspase 8 [K04398; EC 3.4.22.61]
  CASP9 (105708378): caspase 9 [K04399; EC 3.4.22.62]
  MAP2K4 (105717705): mitogen-activated protein kinase kinase 4 [K04430; EC 2.7.12.2]
  135272563: mitogen-activated protein kinase kinase 4 [K04430; EC 2.7.12.2]
  MAP2K7 (105706127): mitogen-activated protein kinase kinase 7 [K04431; EC 2.7.12.2]
  MAP2K6 (105718182): dual specificity mitogen-activated protein kinase kinase 6 isoform X1 [K04433; EC 2.7.12.2]
  MAPK10 (105707006): mitogen-activated protein kinase 10 isoform X1 [K04440; EC 2.7.11.24]
  MAPK8 (105709180): mitogen-activated protein kinase 8 isoform X1 [K04440; EC 2.7.11.24]
  MAPK9 (105716715): mitogen-activated protein kinase 9 isoform X1 [K04440; EC 2.7.11.24]
  MAPK11 (105704856): mitogen-activated protein kinase 11 [K04441; EC 2.7.11.24]
  MAPK12 (105704869): mitogen-activated protein kinase 12 [K04441; EC 2.7.11.24]
  MAPK13 (105723486): mitogen-activated protein kinase 13 isoform X1 [K04441; EC 2.7.11.24]
  MAPK14 (105723513): mitogen-activated protein kinase 14 isoform X1 [K04441; EC 2.7.11.24]
  MAPKAPK2 (105722096): mitogen-activated protein kinase-activated protein kinase 2 [K04443; EC 2.7.11.1]
  NFATC1 (105731635): nuclear factor of activated T-cells, cytoplasmic 1 [K04446]
  JAK2 (105718739): Janus kinase 2 [K04447; EC 2.7.10.2]
  JUN (105710356): transcription factor AP-1 [K04448]
  TP53 (105720742): tumor protein p53 [K04451]
  AKT3 (105711102): RAC serine/threonine-protein kinase [K04456; EC 2.7.11.1]
  AKT2 (105723415): RAC serine/threonine-protein kinase [K04456; EC 2.7.11.1]
  AKT1 (105730139): RAC serine/threonine-protein kinase [K04456; EC 2.7.11.1]
  CHUK (105708229): inhibitor of nuclear factor kappa-B kinase subunit alpha [K04467; EC 2.7.11.10]
  TCF7L1 (105707914): transcription factor 7-like 1 [K04490]
  TCF7L2 (105714167): transcription factor 7-like 2 [K04491]
  LEF1 (105706285): lymphoid enhancer-binding factor 1 [K04492]
  CREBBP (105709784): E1A/CREB-binding protein [K04498; EC 2.3.1.48]
  EP300 (105721760): E1A/CREB-binding protein [K04498; EC 2.3.1.48]
  CCND1 (105717648): G1/S-specific cyclin-D1 [K04503]
  GNB1 (105727783): guanine nucleotide-binding protein G(I)/G(S)/G(T) subunit beta-1 [K04536]
  GNB2 (105732582): guanine nucleotide-binding protein G(I)/G(S)/G(T) subunit beta-2 [K04537]
  GNB5 (105710008): guanine nucleotide-binding protein subunit beta-5 [K04539]
  GNG3 (105718654): guanine nucleotide-binding protein G(I)/G(S)/G(O) subunit gamma-3 [K04540]
  GNG4 (105722390): guanine nucleotide-binding protein G(I)/G(S)/G(O) subunit gamma-4 [K04541]
  GNG5 (105710285): guanine nucleotide-binding protein G(I)/G(S)/G(O) subunit gamma-5 [K04542]
  110567674: guanine nucleotide-binding protein G(I)/G(S)/G(O) subunit gamma-5-like [K04542]
  GNG8 (110567822): guanine nucleotide-binding protein G(I)/G(S)/G(O) subunit gamma-8 [K04544]
  105712010: guanine nucleotide-binding protein G(I)/G(S)/G(O) subunit gamma-10 [K04545]
  GNG10 (110568560): guanine nucleotide-binding protein G(I)/G(S)/G(O) subunit gamma-10 [K04545]
  GNG11 (105716208): guanine nucleotide-binding protein G(I)/G(S)/G(O) subunit gamma-11 [K04546]
  GNG13 (110569179): guanine nucleotide-binding protein G(I)/G(S)/G(O) subunit gamma-13 [K04547]
  GNGT1 (105716209): guanine nucleotide-binding protein G(T) subunit gamma-T1 [K04548]
  GNGT2 (105716951): guanine nucleotide-binding protein G(I)/G(S)/G(O) subunit gamma-T2 [K04549]
  STAT3 (105711264): signal transducer and activator of transcription 3 [K04692]
  IRF9 (105727626): interferon regulatory factor 9 [K04693]
  BID (105718509): BH3 interacting domain death agonist [K04726]
  NFKBIA (105728554): (RefSeq) NF-kappa-B inhibitor alpha [K04734]
  RELA (105724416): transcription factor p65 [K04735]
  ITPR1 (105730754): inositol 1,4,5-trisphosphate receptor type 1 [K04958]
  ITPR2 (105720568): inositol 1,4,5-trisphosphate receptor type 2 isoform X1 [K04959]
  ITPR3 (105723551): inositol 1,4,5-trisphosphate receptor type 3 [K04960]
  IL6ST (105720657): interleukin 6 signal transducer [K05060]
  IFNAR1 (105713486): interferon receptor 1 [K05130]
  105712859: interferon receptor 2 [K05131]
  IFNGR1 (105732400): interferon gamma receptor 1 [K05132]
  TLR3 (105717557): toll-like receptor 3 [K05401]
  IL6 (105713966): interleukin 6 [K05405]
  TBK1 (105711973): (RefSeq) serine/threonine-protein kinase TBK1 isoform X1 [K05410; EC 2.7.11.10]
  IRF3 (105723007): (RefSeq) interferon regulatory factor 3 isoform X1 [K05411]
  CD86 (105733673): CD86 antigen [K05413]
  IFNA21 (105715624): interferon alpha-21 [K05414]
  105715626: interferon alpha-8-like [K05414]
  IFNB1 (105715622): interferon beta [K05415]
  CSF2 (105716207): granulocyte-macrophage colony-stimulating factor [K05427]
  VEGFA (105714674): vascular endothelial growth factor A [K05448]
  ANGPT2 (105720730): angiopoietin 2 [K05466]
  105725378: C-X-C motif chemokine 2-like isoform X1 [K05505]
  105725381: C-X-C motif chemokine 2 [K05505]
  SRC (105719155): proto-oncogene tyrosine-protein kinase Src isoform X1 [K05704; EC 2.7.10.2]
  TICAM1 (105706198): toll-like receptor adapter molecule 1 [K05842]
  LYN (105724895): (RefSeq) tyrosine-protein kinase Lyn isoform X1 [K05854; EC 2.7.10.2]
  SYK (105730788): spleen tyrosine kinase [K05855; EC 2.7.10.2]
  PLCG2 (105726497): 1-phosphatidylinositol 4,5-bisphosphate phosphodiesterase gamma-2 [K05859; EC 3.1.4.11]
  CREB1 (105712804): cyclic AMP-responsive element-binding protein 1 [K05870]
  PPP3R2 (105727320): serine/threonine-protein phosphatase 2B regulatory subunit [K06268]
  PPP3R1 (105733274): serine/threonine-protein phosphatase 2B regulatory subunit [K06268]
  ICAM1 (105706170): intercellular adhesion molecule 1 [K06490]
  RB1 (105725921): retinoblastoma-associated protein [K06618]
  E2F3 (105733899): transcription factor E2F3 [K06620]
  CDKN1A (105723503): cyclin-dependent kinase inhibitor 1A [K06625]
  105705756: mamu class I histocompatibility antigen, alpha chain F-like [K06751]
  105711154: saoe class I histocompatibility antigen, A alpha chain-like isoform X3 [K06751]
  105728054: class I histocompatibility antigen, Gogo-B*0102 alpha chain-like [K06751]
  105728055: class I histocompatibility antigen, Gogo-B*0101 alpha chain-like [K06751]
  105728059: HLA class I histocompatibility antigen, B alpha chain-like isoform X1 [K06751]
  135276619: class I histocompatibility antigen, Gogo-C*0202 alpha chain-like isoform X1 [K06751]
  MTOR (105731780): (RefSeq) serine/threonine-protein kinase mTOR [K07203; EC 2.7.11.1]
  IKBKB (105733545): inhibitor of nuclear factor kappa-B kinase subunit beta [K07209; EC 2.7.11.10]
  IKBKG (105727270): inhibitor of nuclear factor kappa-B kinase subunit gamma [K07210]
  IKBKE (105722101): inhibitor of nuclear factor kappa-B kinase subunit epsilon [K07211; EC 2.7.11.10]
  KRAS (105720562): (RefSeq) GTPase KRas isoform X1 [K07827]
  NRAS (105727008): (RefSeq) GTPase NRas isoform X1 [K07828]
  105730743: GTPase HRas-like [K07828]
  HIF1A (105708298): hypoxia-inducible factor 1 alpha [K08268]
  BECN2 (105711107): (RefSeq) beclin-2 [K08334]
  BECN1 (105711267): (RefSeq) beclin-1 isoform X1 [K08334]
  105711526: LOW QUALITY PROTEIN: ubiquitin-like-conjugating enzyme ATG3 [K08343]
  ATG3 (105725073): (RefSeq) ubiquitin-like-conjugating enzyme ATG3 [K08343]
  105733587: ubiquitin-like-conjugating enzyme ATG3 [K08343]
  105708290: cytochrome c, somatic-like [K08738]
  105717753: cytochrome c [K08738]
  105718311: cytochrome c, somatic-like [K08738]
  105726165: cytochrome c-like [K08738]
  105727063: cytochrome c, somatic-like [K08738]
  105732154: cytochrome c-like [K08738]
  135270409: cytochrome c-like [K08738]
  135271980: cytochrome c [K08738]
  UBC (105713435): ubiquitin B/C [K08770]
  UBB (105732824): ubiquitin B/C [K08770]
  HCK (105719252): (RefSeq) tyrosine-protein kinase HCK isoform X1 [K08893; EC 2.7.10.2]
  E2F2 (105708552): transcription factor E2F2 [K09389]
  IRF7 (105719856): interferon regulatory factor 7 [K09447]
  CXCL8 (105725383): interleukin 8 [K10030]
  MAP1LC3C (105711104): (RefSeq) microtubule-associated proteins 1A/1B light chain 3C [K10435]
  MAP1LC3A (105719210): (RefSeq) microtubule-associated proteins 1A/1B light chain 3A [K10435]
  MAP1LC3B (105726571): (RefSeq) microtubule-associated proteins 1A/1B light chain 3B [K10435]
  JAK1 (105710272): Janus kinase 1 [K11217; EC 2.7.10.2]
  TYK2 (105705983): non-receptor tyrosine-protein kinase TYK2 [K11219; EC 2.7.10.2]
  STAT1 (105710132): signal transducer and activator of transcription 1 [K11220]
  STAT2 (105715955): signal transducer and activator of transcription 2 [K11221]
  PTGS2 (105711770): prostaglandin-endoperoxide synthase 2 [K11987; EC 1.14.99.1]
  PREX1 (105727496): phosphatidylinositol-3,4,5-trisphosphate-dependent Rac exchanger 1 protein [K12365]
  BAK1 (105723556): (RefSeq) bcl-2 homologous antagonist\/killer [K14021]
  ZFP36 (105705811): tristetraprolin [K15308]
  EIF2AK2 (105733098): eukaryotic translation initiation factor 2-alpha kinase 2 [K16195; EC 2.7.11.1]
  NFATC2 (105727522): nuclear factor of activated T-cells, cytoplasmic 2 [K17332]
  NFATC3 (105706783): nuclear factor of activated T-cells, cytoplasmic 3 [K17333]
  NFATC4 (105727884): nuclear factor of activated T-cells, cytoplasmic 4 [K17334]
  PDGFB (105721804): platelet-derived growth factor subunit B [K17386]
  E2F1 (105719040): transcription factor E2F1 [K17454]
  ATG14 (105716393): (RefSeq) beclin 1-associated autophagy-related key regulator [K17889]
  RCAN1 (105712721): (RefSeq) calcipressin-1 isoform X1 [K17901]
  FGF2 (105731325): fibroblast growth factor 2 [K18497]
  PIK3CG (105720275): (RefSeq) phosphatidylinositol 4,5-bisphosphate 3-kinase catalytic subunit gamma isoform [K21289; EC 2.7.1.153]
  PIK3R5 (105720843): (RefSeq) phosphoinositide 3-kinase regulatory subunit 5 isoform X1 [K21290]
  PIK3R6 (105720845): (RefSeq) phosphoinositide 3-kinase regulatory subunit 6 isoform X1 [K21290]
